# Cytobacillus firmus WLG-456

Carbohydrate-active enzymes of this genome, by CAZy family (locus or protein name [GenBank protein]).
Taxonomy ID: 1399
Lineage: cellular organisms; Bacteria; Bacillati; Bacillota; Bacilli; Caryophanales; Bacillaceae; Cytobacillus
Glycoside Hydrolases (GH) in 28 proteins; GlycosylTransferases (GT) in 32 proteins; Polysaccharide Lyases (PL) in 2 proteins; Carbohydrate Esterases (CE) in 10 proteins; Carbohydrate-Binding Modules (CBM) in 27 proteins

GH1 (1): LG291_15180 (AscB) [XKF68103.1]
GH3 (1): LG291_16215 [XKF68300.1]
GH4 (1): LG291_12915 [XKF67687.1]
GH13 (7): LG291_10410 [XKF71793.1]; LG291_07760 (TreC) [XKF71290.1]; LG291_26165 [XKF72471.1]; LG291_07040 [XKF71155.1]; LG291_24385 [XKF69835.1]; LG291_07755 [XKF71289.1]; LG291_10415 [XKF71794.1]
GH18 (2): LG291_11350 [XKF71970.1]; LG291_11080 [XKF71919.1]
GH23 (2): LG291_10370 [XKF71785.1]; LG291_07360 [XKF71218.1]
GH30 (1): LG291_14735 (fragment) [XKF68020.1]
GH32 (2): LG291_14390 [XKF67955.1]; LG291_24575 [XKF69868.1]
GH73 (1): LG291_23440 [XKF69653.1]
GH170 (1): LG291_22070 [XKF69392.1]
GH171 (1): LG291_16210 [XKF68299.1]
GHnc (2): LG291_12265 [XKF72148.1]; LG291_25800 [XKF72754.1]
GT2 (6): LG291_10630 [XKF71835.1]; LG291_22220 [XKF69421.1]; LG291_13700 [XKF72361.1]; LG291_18220 [XKF68677.1]; LG291_04115 [XKF70622.1]; LG291_15885 [XKF68235.1]
GT4 (10): LG291_22215 [XKF69420.1]; LG291_23025 [XKF72420.1]; LG291_17585 (BshA) [XKF68555.1]; LG291_23030 [XKF69576.1]; LG291_22205 [XKF69418.1]; LG291_11330 [XKF71967.1]; LG291_18730 [XKF68774.1]; LG291_23385 [XKF69642.1]; LG291_23415 [XKF69648.1]; LG291_22210 [XKF69419.1]
GT5 (1): LG291_20850 (GlgA) [XKF69181.1]
GT26 (1): LG291_23400 [XKF69645.1]
GT27 (1): LG291_10645 [XKF72338.1]
GT28 (2): LG291_02325 [XKF70311.1]; LG291_08845 (MurG) [XKF71499.1]
GT35 (1): LG291_20845 [XKF69180.1]
GT51 (5): LG291_11490 [XKF71998.1]; LG291_17510 [XKF68543.1]; LG291_20380 [XKF69088.1]; LG291_06425 [XKF71038.1]; LG291_24155 [XKF69792.1]
GT119 (4): LG291_08580 [XKF71446.1]; LG291_21680 (RodA) [XKF69317.1]; LG291_08840 (SpovE) [XKF71498.1]; LG291_01225 [XKF70129.1]
GTnc (1): LG291_10615 [XKF71832.1]
PL12 (1): LG291_23010 [XKF69573.1]
PLnc (1): LG291_10625 [XKF71834.1]
CE4 (7): LG291_02335 [XKF70313.1]; LG291_04010 [XKF70601.1]; LG291_00945 (PdaB) [XKF70090.1]; LG291_12955 [XKF67695.1]; LG291_11305 (fragment) [XKF71962.1]; LG291_05495 (PdaA) [XKF70887.1]; LG291_09585 [XKF71642.1]
CE9 (1): LG291_22080 (NagA) [XKF69394.1]
CE14 (1): LG291_17590 (Bshb1) [XKF68556.1]
CEnc (1): LG291_14005 [XKF67881.1]
CBM34+GH13 (1): LG291_07020 [XKF71151.1]
CBM41+CBM41+CBM48+GH13 (1): LG291_17235 (PulA) [XKF72383.1]
CBM48+GH13 (1): LG291_20865 (GlgB) [XKF69184.1]
CBM50 (12): LG291_19485 (SafA) [XKF68916.1]; LG291_24780 [XKF69904.1]; LG291_08010 [XKF71339.1]; LG291_11710 (SafA) [XKF72041.1]; LG291_22790 [XKF69531.1]; LG291_11545 [XKF72009.1]; LG291_08305 [XKF72319.1]; LG291_12975 [XKF67698.1]; LG291_19710 (SpoviD) [XKF68961.1]; LG291_23035 [XKF69577.1]; LG291_17890 [XKF68612.1]; LG291_08650 [XKF71460.1]
CBM50+CBM50 (7): LG291_18675 [XKF68763.1]; LG291_10585 [XKF71826.1]; LG291_22910 [XKF69554.1]; LG291_23765 [XKF69716.1]; LG291_23645 [XKF69692.1]; LG291_17925 [XKF68619.1]; LG291_13125 [XKF67725.1]
CBM50+CBM50+GH18 (2): LG291_11505 [XKF72001.1]; LG291_00115 [XKF69960.1]
CBM68+CBM48+GH13 (1): LG291_20525 (PulA) [XKF69117.1]